Glycolysis / Gluconeogenesis in Rhizobium undicola ORS 992 ATCC 700741
Subsystem of EMBL GEMs Rhizobium undicola ORS 992 ATCC 700741, a genome-scale metabolic model of Rhizobium undicola ORS 992 ATCC 700741. It holds 20 reactions and 23 genes.
The model file names no subsystems; reactions are grouped by the subsystem or pathway that their identifiers have in BiGG, VMH, KEGG or MetaCyc, so a group may be only a fragment of its pathway.

1. Alcohol dehydrogenase (ethanol, NADP), EC 1.1.1.1, 1.1.1.184, 1.1.1.2
   Ethanol + Nicotinamide adenine dinucleotide phosphate <-> Acetaldehyde + H+ + Nicotinamide adenine dinucleotide phosphate - reduced  (cytosol)
   Genes: WP_027489032.1

2. Enolase, EC 4.2.1.11
   D-Glycerate 2-phosphate <-> H2O + Phosphoenolpyruvate  (cytosol)
   Genes: WP_027486521.1

3. Pyruvate kinase, EC 2.7.1.40
   ADP + H+ + Phosphoenolpyruvate -> ATP + Pyruvate  (cytosol)
   Genes: WP_027486078.1 or WP_027487932.1

4. L-lactate dehydrogenase, EC 1.1.1.27
   L-Lactate + Nicotinamide adenine dinucleotide <-> H+ + Nicotinamide adenine dinucleotide - reduced + Pyruvate  (cytosol)
   Genes: WP_027486951.1

5. Pyruvate-ferredoxin oxidoreductase, EC 1.2.7.1, 1.2.7.11
   Coenzyme A + Pyruvate + 2 Oxidized ferredoxin -> Acetyl-CoA + CO2 + H+ + 2 Reduced ferredoxin  (cytosol)

6. Hexokinase (D-glucose:ATP), EC 2.7.1.2
   ATP + D-Glucose -> ADP + D-Glucose 6-phosphate + H+  (cytosol)
   Genes: WP_027487533.1 or WP_051559118.1

7. Glucose-6-phosphate isomerase, EC 5.3.1.9
   D-Glucose 6-phosphate <-> D-Fructose 6-phosphate  (cytosol)
   Genes: WP_027486707.1

8. Phosphofructokinase, EC 2.7.1.11
   ATP + D-Fructose 6-phosphate -> ADP + D-Fructose 1,6-bisphosphate + H+  (cytosol)
   Genes: WP_027486374.1

9. Fructose-bisphosphatase, EC 3.1.3.11
   D-Fructose 1,6-bisphosphate + H2O -> D-Fructose 6-phosphate + Phosphate  (cytosol)
   Genes: WP_027487963.1

10. PEPCK re, EC 4.1.1.32
   GTP + Oxaloacetate -> CO2 + GDP + Phosphoenolpyruvate  (cytosol)
   Genes: WP_027488244.1

11. Phosphoglycerate mutase, EC 5.4.2.12
   D-Glycerate 2-phosphate <-> 3-Phospho-D-glycerate  (cytosol)
   Genes: WP_027487162.1 or WP_027488727.1 or WP_051559147.1

12. Phosphoglycerate kinase, EC 2.7.2.3
   3-Phospho-D-glycerate + ATP <-> 3-Phospho-D-glyceroyl phosphate + ADP  (cytosol)
   Genes: WP_027487913.1

13. Glyceraldehyde-3-phosphate dehydrogenase, EC 1.2.1.59
   Glyceraldehyde 3-phosphate + Nicotinamide adenine dinucleotide + Phosphate <-> 3-Phospho-D-glyceroyl phosphate + H+ + Nicotinamide adenine dinucleotide - reduced  (cytosol)
   Genes: WP_027487912.1

14. Triose-phosphate isomerase, EC 5.3.1.1
   Dihydroxyacetone phosphate <-> Glyceraldehyde 3-phosphate  (cytosol)
   Genes: WP_027487913.1 or WP_027489160.1

15. 1,4-alpha-glucan branching enzyme (glycogen -> bglycogen), EC 2.4.1.18
   Glycogen -> Branching glycogen  (cytosol)
   Genes: WP_051559151.1

16. Glycogen phosphorylase, EC 2.4.1.1
   Branching glycogen + Phosphate -> D-Glucose 1-phosphate  (cytosol)
   Genes: WP_027488794.1

17. Glucose-1-phosphate adenylyltransferase, EC 2.7.7.27
   ATP + D-Glucose 1-phosphate + H+ -> ADPglucose + Diphosphate  (cytosol)
   Genes: WP_027487955.1 or WP_027488796.1

18. Glycogen synthase (ADPGlc), EC 2.4.1.21
   ADPglucose -> ADP + Glycogen + H+  (cytosol)
   Genes: WP_051558875.1

19. Glycogen phosphorylase
   Glycogen + Phosphate -> D-Glucose 1-phosphate  (cytosol)
   Genes: WP_027488794.1 or WP_051559151.1

20. Glycogen debranching enzyme (bglycogen -> glycogen), EC 2.4.1.18
   Branching glycogen -> Glycogen  (cytosol)
   Genes: WP_027486710.1